Pentose phosphate pathway in Coprothermobacter proteolyticus DSM 5265

Genome GCF_000020945.1 (Other_Bacteria); 4 of 8 orthologous groups present.

- Rpe, Ribulose-5-phosphate 3-epimerase (COG0036; EC 5.1.3.1): COPRO5265_RS01690 (WP_012544797.1, 220 aa)
- RpiB, Ribose 5-phosphate isomerase B (COG0698; EC 5.3.1.6): COPRO5265_RS03325 (WP_012544546.1, 153 aa)
- TktA, Transketolase (COG0021; EC 2.2.1.1): COPRO5265_RS01795 (WP_012544065.1, 761 aa)
- TalB, Transaldolase (COG0176; EC 2.2.1.2): COPRO5265_RS05895 (WP_012543533.1, 217 aa)
Not found in this genome: Zwf (COG0364), Pgl (COG0363), Gnd (COG0362), RpiA (COG0120)
